Protein modification > phosphorylation > TKL protein kinase superfamily > G-Lectin protein kinase families
Salvia bowleyana, MapMan bin assignment (PLAZA 5.0)

Identifier: 18.4.1.24
Parent bin: Protein modification > phosphorylation > TKL protein kinase superfamily
Child terms with annotated genes: Protein modification > phosphorylation > TKL protein kinase superfamily > G-Lectin protein kinase families > protein kinase (SD-1) (53); Protein modification > phosphorylation > TKL protein kinase superfamily > G-Lectin protein kinase families > protein kinase (SD-2) (3)

Protein modification > phosphorylation > TKL protein kinase superfamily > G-Lectin protein kinase families > protein kinase (SD-1) (53):
SalBow7G1249, SalBow7G2591, SalBow7G0304, SalBow7G1959, SalBow8G2704, SalBow7G0953, SalBow7G2057, SalBow7G2978, SalBow8G0915, SalBow7G3272, SalBow7G0037, SalBow7G0666, SalBow7G1433, SalBow7G3271, SalBow7G3678, SalBow7G0831, SalBow1G7859, SalBow7G3090, SalBow7G3465, SalBow7G2440, SalBow7G3086, SalBow7G2085, SalBow7G3027, SalBow8G0717, SalBow8G4566,
SalBow1G3171, SalBow1G2369, SalBow7G0850, SalBow7G2347, SalBow7G1454, SalBow1G2050, SalBow7G1592, SalBow7G3279, SalBow7G3395, SalBow8G0586, SalBow7G2159, SalBow7G0990, SalBow1G4223, SalBow7G0106, SalBow7G4357, SalBow7G1562, SalBow1G0985, SalBow7G4303, SalBow8G4476, SalBow7G3834, SalBow7G2640, SalBow7G2724, SalBow7G4330, SalBow7G1624, SalBow8G0513,
SalBow8G2898, SalBow7G1668, SalBow7G2752

Protein modification > phosphorylation > TKL protein kinase superfamily > G-Lectin protein kinase families > protein kinase (SD-2) (3):
- SalBow8G0855
- SalBow2G2788
- SalBow7G4436
